Pathway: Nitrogen metabolism - Campylobacter volucris
KEGG pathway cvo00910
Organism: Campylobacter volucris (Prokaryotes > Bacteria > Campylobacterota > Campylobacter)
Derived from the reference map by orthology, which does not show that the pathway is active here.
Class: Metabolism > Energy metabolism

The biological process of the nitrogen cycle is a complex interplay among different microorganisms catalyzing different reactions, where nitrogen is found in various oxidation states ranging from +5 in nitrate to -3 in ammonia. The core nitrogen cycle involves four reduction pathways and two oxidation pathways. Nitrogen fixation is the process of reducing atmospheric molecular nitrogen to ammonia, a biologically useful reduced form incorporated into amino acids and other vital compounds. The ability of fixing atmospheric nitrogen by the nitrogenase enzyme complex is present in restricted prokaryotes (diazotrophs). The other reduction pathways are assimilatory nitrate reduction and dissimilatory nitrate reduction both for conversion to ammonia, and denitrification. Denitrification is a respiration in which nitrate or nitrite is reduced as a terminal electron acceptor under low oxygen or anoxic conditions, producing gaseous nitrogen compounds (N2, NO and N2O) to the atmosphere. The two oxidation pathways are nitrification and anaerobic ammonium oxidation (anammox). Nitrification is the oxidation of ammonia (NH3) with oxygen into nitrite followed by the oxidation of nitrite into nitrate. The first step is performed by ammonia-oxidizing microorganisms (e.g., Nitrosomonas and Nitrosococcus) and the second step by nitrite-oxidizing microorganisms (e.g., Nitrobacter). Anammox is a biochemical process of oxidizing ammonium (NH4+) into dinitrogen gas (N2) using nitrite as an electron acceptor. It occurs in the anammoxosome, a membrane bound compartment inside the cytoplasm, of anammox bacteria (e.g., Planctomycetes).

## Dissimilatory nitrate reduction, nitrate => ammonia (module M00530, complete in this genome)
(1) Nitrate => Nitrite. Nitrite + Acceptor + H2O <=> Nitrate + Reduced acceptor (R00798, EC 1.7.99.-). Catalysed by nitrate reductase (cytochrome): napA (CVOL_0992); nitrate reductase (cytochrome), electron transfer subunit: napB (CVOL_0989). Alternatively: 2 Ferrocytochrome + Nitrate <=> 2 Ferricytochrome + Nitrite + H2O (R03071, EC 1.9.6.1). Catalysed by nitrate reductase (cytochrome): napA.
(2) Nitrite => Ammonia. Ammonia + 2 H2O + 6 Ferricytochrome c <=> Nitrite + 6 Ferrocytochrome c + 6 H+ (R05712, EC 1.7.2.2). Catalysed by nitrite reductase (cytochrome c-552): nrfA (CVOL_0998); cytochrome c nitrite reductase small subunit: nrfH (CVOL_0997).

## Further reactions
- Ammonia => L-Glutamine. ATP + L-Glutamate + Ammonia <=> ADP + Orthophosphate + L-Glutamine (R00253, EC 6.3.1.2). Catalysed by glutamine synthetase: glnA (CVOL_0980).
- CO2 => HCO3-. HCO3- + H+ <=> CO2 + H2O (R10092, EC 4.2.1.1). Catalysed by carbonic anhydrase: canB (CVOL_1490); carbonic anhydrase: cah (CVOL_1500).
- 2-Nitropropane => Nitrite. Ethylnitronate + Oxygen + Reduced FMN <=> Acetaldehyde + Nitrite + FMN + H2O (R00025, EC 1.13.12.16). Catalysed by nitronate monooxygenase: npd (CVOL_0613).
- Nitrile => Ammonia. Nitrile + 2 H2O <=> Carboxylate + Ammonia (R00540, EC 3.5.5.1). Catalysed by nitrilase: CVOL_1131.

## Modules complete in this genome
- Dissimilatory nitrate reduction, nitrate => ammonia (M00530)
